AGBL4
Organism: Homo sapiens
Evidence: text mining, prediction, high-throughput screens or automatic expansion of pathway diagrams; not curated as such by hand
Identifier: Q5VU57
Protein name: Cytosolic carboxypeptidase 6

Text-mined or predicted regulation:
- TAL1 (T-cell acute lymphocytic leukemia protein 1) regulates transcription of AGBL4 [PAZAR, DoRothEA confidence D; PMID 21795385]
- Transcription factors without a cited paper, each regulates transcription of AGBL4: ASCL1 [JASPAR, ReMap, DoRothEA confidence C]; CEBPA, CTCF, E2F1, EGR1, ESR1, FOXA1, FOXP1, GATA3, MITF, RUNX1, SOX2, STAT1, TFAP2C [PAZAR, DoRothEA confidence D]; MAFB, PDX1 [ReMap, DoRothEA confidence D]